# Valine, leucine and isoleucine degradation - Luteibacter aegosomatissinici
KEGG pathway laeo00280
Organism: Luteibacter aegosomatissinici (Prokaryotes > Bacteria > other Gammaproteobacteria > Luteibacter)
Projected from a reference pathway through KEGG orthologs, so not all of it need apply to this organism.
Only part of this genome's gene assignments is listed here.
Class: Metabolism > Amino acid metabolism

## Leucine degradation, leucine => acetoacetate + acetyl-CoA (module M00036, complete in this genome)
(1) L-Leucine <=> 4-Methyl-2-oxopentanoate. L-Leucine + 2-Oxoglutarate <=> 4-Methyl-2-oxopentanoate + L-Glutamate (R01090, EC 2.6.1.42). Catalysed by branched-chain amino acid aminotransferase: L2Y97_03190.
(2) 4-Methyl-2-oxopentanoate + Enzyme N6-(lipoyl)lysine => [Dihydrolipoyllysine-residue (2-methylpropanoyl)transferase] S-(3-methylbutanoyl)dihydrolipoyllysine. 4-Methyl-2-oxopentanoate + Thiamin diphosphate <=> 3-Methyl-1-hydroxybutyl-ThPP + CO2 (R07601, EC 1.2.4.4). Catalysed by 2-oxoisovalerate dehydrogenase E1 component subunit alpha: pdhA (L2Y97_04120); 2-oxoisovalerate dehydrogenase E1 component subunit beta: L2Y97_04115; 2-oxoisovalerate dehydrogenase E1 component: L2Y97_16010. Then: 3-Methyl-1-hydroxybutyl-ThPP + Enzyme N6-(lipoyl)lysine <=> [Dihydrolipoyllysine-residue (2-methylpropanoyl)transferase] S-(3-methylbutanoyl)dihydrolipoyllysine + Thiamin diphosphate (R07602, EC 1.2.4.4). Catalysed by 2-oxoisovalerate dehydrogenase E1 component subunit alpha: pdhA; 2-oxoisovalerate dehydrogenase E1 component subunit beta: L2Y97_04115; 2-oxoisovalerate dehydrogenase E1 component: L2Y97_16010.
(3) [Dihydrolipoyllysine-residue (2-methylpropanoyl)transferase] S-(3-methylbutanoyl)dihydrolipoyllysine => 3-Methylbutanoyl-CoA + Enzyme N6-(dihydrolipoyl)lysine. 3-Methylbutanoyl-CoA + Enzyme N6-(dihydrolipoyl)lysine <=> CoA + [Dihydrolipoyllysine-residue (2-methylpropanoyl)transferase] S-(3-methylbutanoyl)dihydrolipoyllysine (R04097, EC 2.3.1.168). Catalysed by 2-oxoisovalerate dehydrogenase E2 component (dihydrolipoyl transacylase): L2Y97_04110.
(4) Enzyme N6-(dihydrolipoyl)lysine => Enzyme N6-(lipoyl)lysine. Enzyme N6-(dihydrolipoyl)lysine + NAD+ <=> Enzyme N6-(lipoyl)lysine + NADH + H+ (R07618, EC 1.8.1.4). Catalysed by dihydrolipoyl dehydrogenase: lpdA (L2Y97_13370), lpdA (L2Y97_14310), lpdA (L2Y97_19185).
(5) From the product of step 3: 3-Methylbutanoyl-CoA => 3-Methylcrotonyl-CoA. Reaction R04095.
(6) 3-Methylcrotonyl-CoA => 3-Methylglutaconyl-CoA. ATP + 3-Methylcrotonyl-CoA + HCO3- <=> ADP + Orthophosphate + 3-Methylglutaconyl-CoA (R04138, EC 6.4.1.4). Catalysed by 3-methylcrotonyl-CoA carboxylase alpha subunit: L2Y97_15365; 3-methylcrotonyl-CoA carboxylase beta subunit: L2Y97_15935.
(7) 3-Methylglutaconyl-CoA <=> (S)-3-Hydroxy-3-methylglutaryl-CoA. Reaction R02085.
(8) (S)-3-Hydroxy-3-methylglutaryl-CoA => Acetoacetate. Reaction R01360.

## Further reactions
  3-Methyl-2-oxobutanoic acid + Thiamin diphosphate => 2-Methyl-1-hydroxypropyl-ThPP. 3-Methyl-2-oxobutanoic acid + Thiamin diphosphate <=> 2-Methyl-1-hydroxypropyl-ThPP + CO2 (R07599, EC 1.2.4.4). Catalysed by 2-oxoisovalerate dehydrogenase E1 component subunit alpha: pdhA; 2-oxoisovalerate dehydrogenase E1 component subunit beta: L2Y97_04115; 2-oxoisovalerate dehydrogenase E1 component: L2Y97_16010.
  2-Methyl-1-hydroxypropyl-ThPP + Enzyme N6-(lipoyl)lysine <=> [Dihydrolipoyllysine-residue (2-methylpropanoyl)transferase] S-(2-methylpropanoyl)dihydrolipoyllysine + Thiamin diphosphate (R07600, EC 1.2.4.4). Catalysed by 2-oxoisovalerate dehydrogenase E1 component subunit alpha: pdhA; 2-oxoisovalerate dehydrogenase E1 component subunit beta: L2Y97_04115; 2-oxoisovalerate dehydrogenase E1 component: L2Y97_16010.
  (S)-3-Methyl-2-oxopentanoic acid + Thiamin diphosphate => 2-Methyl-1-hydroxybutyl-ThPP. (S)-3-Methyl-2-oxopentanoic acid + Thiamin diphosphate <=> 2-Methyl-1-hydroxybutyl-ThPP + CO2 (R07603, EC 1.2.4.4). Catalysed by 2-oxoisovalerate dehydrogenase E1 component subunit alpha: pdhA; 2-oxoisovalerate dehydrogenase E1 component subunit beta: L2Y97_04115; 2-oxoisovalerate dehydrogenase E1 component: L2Y97_16010.
  Enzyme N6-(lipoyl)lysine + 2-Methyl-1-hydroxybutyl-ThPP => [Dihydrolipoyllysine-residue (2-methylpropanoyl)transferase] S-(2-methylbutanoyl)dihydrolipoyllysine + Thiamin diphosphate. 2-Methyl-1-hydroxybutyl-ThPP + Enzyme N6-(lipoyl)lysine <=> [Dihydrolipoyllysine-residue (2-methylpropanoyl)transferase] S-(2-methylbutanoyl)dihydrolipoyllysine + Thiamin diphosphate (R07604, EC 1.2.4.4). Catalysed by 2-oxoisovalerate dehydrogenase E1 component subunit alpha: pdhA; 2-oxoisovalerate dehydrogenase E1 component subunit beta: L2Y97_04115; 2-oxoisovalerate dehydrogenase E1 component: L2Y97_16010.
  [Dihydrolipoyllysine-residue (2-methylpropanoyl)transferase] S-(2-methylbutanoyl)dihydrolipoyllysine => (S)-2-Methylbutanoyl-CoA + Enzyme N6-(dihydrolipoyl)lysine. (S)-2-Methylbutanoyl-CoA + Enzyme N6-(dihydrolipoyl)lysine <=> CoA + [Dihydrolipoyllysine-residue (2-methylpropanoyl)transferase] S-(2-methylbutanoyl)dihydrolipoyllysine (R03174, EC 2.3.1.168). Catalysed by 2-oxoisovalerate dehydrogenase E2 component (dihydrolipoyl transacylase): L2Y97_04110.
  2-Methylbut-2-enoyl-CoA => (2S,3S)-3-Hydroxy-2-methylbutanoyl-CoA. (2S,3S)-3-Hydroxy-2-methylbutanoyl-CoA <=> 2-Methylbut-2-enoyl-CoA + H2O (R04204, EC 4.2.1.17). Catalysed by 3-hydroxyacyl-CoA dehydrogenase / enoyl-CoA hydratase / 3-hydroxybutyryl-CoA epimerase: L2Y97_09130.
  (2S,3S)-3-Hydroxy-2-methylbutanoyl-CoA <=> 2-Methylacetoacetyl-CoA. (2S,3S)-3-Hydroxy-2-methylbutanoyl-CoA + NAD+ <=> 2-Methylacetoacetyl-CoA + NADH + H+ (R04203, EC 1.1.1.35). Catalysed by 3-hydroxyacyl-CoA dehydrogenase / enoyl-CoA hydratase / 3-hydroxybutyryl-CoA epimerase: L2Y97_09130.
  Acetyl-CoA <=> Acetoacetyl-CoA. 2 Acetyl-CoA <=> CoA + Acetoacetyl-CoA (R00238, EC 2.3.1.9). Catalysed by acetyl-CoA C-acetyltransferase: L2Y97_21155.
  [Dihydrolipoyllysine-residue (2-methylpropanoyl)transferase] S-(2-methylpropanoyl)dihydrolipoyllysine => 2-Methylpropanoyl-CoA + Enzyme N6-(dihydrolipoyl)lysine. 2-Methylpropanoyl-CoA + Enzyme N6-(dihydrolipoyl)lysine <=> CoA + [Dihydrolipoyllysine-residue (2-methylpropanoyl)transferase] S-(2-methylpropanoyl)dihydrolipoyllysine (R02662, EC 2.3.1.168). Catalysed by 2-oxoisovalerate dehydrogenase E2 component (dihydrolipoyl transacylase): L2Y97_04110.
  2-Methylprop-2-enoyl-CoA => (S)-3-Hydroxyisobutyryl-CoA. 2-Methylprop-2-enoyl-CoA + H2O <=> (S)-3-Hydroxyisobutyryl-CoA (R04224, EC 4.2.1.17). Catalysed by 3-hydroxyacyl-CoA dehydrogenase / enoyl-CoA hydratase / 3-hydroxybutyryl-CoA epimerase: L2Y97_09130.
  3-Methylcrotonyl-CoA <=> 3-Hydroxyisovaleryl-CoA. 3-Hydroxyisovaleryl-CoA <=> 3-Methylcrotonyl-CoA + H2O (R04137, EC 4.2.1.17). Catalysed by 3-hydroxyacyl-CoA dehydrogenase / enoyl-CoA hydratase / 3-hydroxybutyryl-CoA epimerase: L2Y97_09130.
  L-Valine <=> 3-Methyl-2-oxobutanoic acid. L-Valine + 2-Oxoglutarate <=> 3-Methyl-2-oxobutanoic acid + L-Glutamate (R01214, EC 2.6.1.42). Catalysed by branched-chain amino acid aminotransferase: L2Y97_03190.
  2-Methyl-3-oxopropanoate => Propanoyl-CoA. 2-Methyl-3-oxopropanoate + CoA + NAD+ <=> Propanoyl-CoA + CO2 + NADH + H+ (R00922, EC 1.2.1.27). Catalysed by malonate-semialdehyde dehydrogenase (acetylating) / methylmalonate-semialdehyde dehydrogenase: L2Y97_03765.
  L-Isoleucine <=> (S)-3-Methyl-2-oxopentanoic acid. L-Isoleucine + 2-Oxoglutarate <=> (S)-3-Methyl-2-oxopentanoic acid + L-Glutamate (R02199, EC 2.6.1.42). Catalysed by branched-chain amino acid aminotransferase: L2Y97_03190.
  L-3-Aminoisobutanoate <=> (S)-Methylmalonate semialdehyde. L-3-Aminoisobutanoate + 2-Oxoglutarate <=> (S)-Methylmalonate semialdehyde + L-Glutamate (R04188, EC 2.6.1.22). Catalysed by 4-aminobutyrate aminotransferase / (S)-3-amino-2-methylpropionate transaminase / 5-aminovalerate transaminase: L2Y97_17410.

## Modules complete in this genome
  Leucine degradation, leucine => acetoacetate + acetyl-CoA (M00036)
